Organism: Cyanidioschyzon merolae

Inferred computationally, by protein orthology, from the curated rice pathway; names of forms and residue numbers follow that pathway's proteins.

Steps:

Reaction 1: 1-deoxy-D-xylulose-5-phosphate synthase
Reaction: D-glyceraldehyde-3-phosphate + PYR -> 1-deoxy-D-xylulose 5-phosphate + CO2
Location: cytosol
Catalysed by: CYME_CMF089C, 1-deoxy-D-xylulose-5-phosphate synthase activity (EC 2.2.1.7)
Where:
  D-glyceraldehyde-3-phosphate = glyceraldehyde 3-phosphate
  PYR = pyruvate
Leads on, in another pathway, to: 2-C-methyl-D-erythritol-4-phosphate+NADP+->1-deoxy-D-xylulose 5-phosphate+NADPH

Participating genes (1): CYME_CMF089C

These steps make up the pathway: Thiamine biosynthesis
Plant Reactome R-CME-1119629; GO: thiamine biosynthetic process (GO:0009228)

Part of: Cofactor biosyntheses